Biotin biosynthesis in Candidatus Ishikawaella capsulata Mpkobe

Class: Cofactor biosynthesis. Proteins placed by automatic annotation (unreviewed entries).

Sub-pathway: 7,8-diaminononanoate from 8-amino-7-oxononanoate (SAM route)
Step 1 of 1: adenosylmethionine--8-amino-7-oxononanoate transaminase (EC 2.6.1.62). Genes: bioA (ICMP_479, C5WDC4)
  (8S)-8-amino-7-oxononanoate + S-adenosyl-L-methionine = S-adenosyl-4-methylsulfanyl-2-oxobutanoate + (7R,8S)-7,8-diammoniononanoate [RHEA:16861]

Sub-pathway: biotin from 7,8-diaminononanoate
Step 1 of 2: dethiobiotin synthase (EC 6.3.3.3). Genes: bioD (ICMP_475, C5WDC0)
  (7R,8S)-7,8-diammoniononanoate + CO2 + ATP = (4R,5S)-dethiobiotin + ADP + phosphate + 3 H(+) [RHEA:15805]
Step 2 of 2: biotin synthase (EC 2.8.1.6). Genes: bioB (ICMP_478, C5WDC3)
  (4R,5S)-dethiobiotin + (sulfur carrier)-SH + 2 reduced [2Fe-2S]-[ferredoxin] + 2 S-adenosyl-L-methionine = (sulfur carrier)-H + biotin + 2 5'-deoxyadenosine + 2 L-methionine + 2 oxidized [2Fe-2S]-[ferredoxin] [RHEA:22060]

Not placed at a step:
Member: enoyl-[acyl-carrier-protein] reductase (NADH) (EC 1.3.1.9). Genes: fabI (ICMP_083, C5WC93)
  a 2,3-saturated acyl-[ACP] + NAD(+) = a (2E)-enoyl-[ACP] + NADH + H(+) [RHEA:10240]
Member: malonyl-[acyl-carrier protein] O-methyltransferase (EC 2.1.1.197). Genes: bioC (ICMP_476, C5WDC1)
  malonyl-[ACP] + S-adenosyl-L-methionine = malonyl-[ACP] methyl ester + S-adenosyl-L-homocysteine [RHEA:17105]
Member: pimeloyl-[acyl-carrier protein] methyl ester esterase (EC 3.1.1.85). Genes: bioH (ICMP_114, C5WCC0)
  6-carboxyhexanoyl-[ACP] methyl ester + H2O = 6-carboxyhexanoyl-[ACP] + methanol + H(+) [RHEA:42700]
